L-leucine degradation in Penicillium steckii

Class: Amino-acid degradation. Proteins placed by automatic annotation (unreviewed entries).

Sub-pathway: (S)-3-hydroxy-3-methylglutaryl-CoA from 3-isovaleryl-CoA
Step 2 of 3: methylcrotonoyl-CoA carboxylase (EC 6.4.1.4). Genes: PENSTE_c027G10228 (A0A1V6SPQ5), PENSTE_c003G06784 (A0A1V6TPP1)
  3-methylbut-2-enoyl-CoA + hydrogencarbonate + ATP = 3-methyl-(2E)-glutaconyl-CoA + ADP + phosphate + H(+) [RHEA:13589]

Not placed at a step:
Member: propionyl-CoA carboxylase (EC 6.4.1.3). Genes: PENSTE_c008G10271 (A0A1V6TB22)
  butanoyl-CoA + hydrogencarbonate + ATP = (2S)-ethylmalonyl-CoA + ADP + phosphate + H(+) [RHEA:59520]
  propanoyl-CoA + hydrogencarbonate + ATP = (S)-methylmalonyl-CoA + ADP + phosphate + H(+) [RHEA:23720]
